MapMan bin: Protein homeostasis > ubiquitin-proteasome system > ubiquitin-fold protein conjugation > Cullin-based ubiquitylation complexes > SKP1-CUL1-FBX (SCF) E3 ubiquitin ligase complexes > F-BOX substrate adaptor activities
Species: Physcomitrium patens
Database: MapMan bin assignment (PLAZA 5.0)
Identifier: 19.2.2.8.1.4
Parent bin: Protein homeostasis > ubiquitin-proteasome system > ubiquitin-fold protein conjugation > Cullin-based ubiquitylation complexes > SKP1-CUL1-FBX (SCF) E3 ubiquitin ligase complexes
Child terms with annotated genes: Protein homeostasis > ubiquitin-proteasome system > ubiquitin-fold protein conjugation > Cullin-based ubiquitylation complexes > SKP1-CUL1-FBX (SCF) E3 ubiquitin ligase complexes > F-BOX substrate adaptor activities > substrate adaptor (EDL) (1); Protein homeostasis > ubiquitin-proteasome system > ubiquitin-fold protein conjugation > Cullin-based ubiquitylation complexes > SKP1-CUL1-FBX (SCF) E3 ubiquitin ligase complexes > F-BOX substrate adaptor activities > substrate adaptor (FBX) (33); Protein homeostasis > ubiquitin-proteasome system > ubiquitin-fold protein conjugation > Cullin-based ubiquitylation complexes > SKP1-CUL1-FBX (SCF) E3 ubiquitin ligase complexes > F-BOX substrate adaptor activities > substrate adaptor (RAE-like) (2)

Protein homeostasis > ubiquitin-proteasome system > ubiquitin-fold protein conjugation > Cullin-based ubiquitylation complexes > SKP1-CUL1-FBX (SCF) E3 ubiquitin ligase complexes > F-BOX substrate adaptor activities > substrate adaptor (EDL) (1):
LOC112281572

Protein homeostasis > ubiquitin-proteasome system > ubiquitin-fold protein conjugation > Cullin-based ubiquitylation complexes > SKP1-CUL1-FBX (SCF) E3 ubiquitin ligase complexes > F-BOX substrate adaptor activities > substrate adaptor (FBX) (33):
- LOC112294439 (F-box protein At1g47056)
- LOC112282850 (F-box protein SKIP5)
- LOC112284692 (F-box/kelch-repeat protein SKIP4)
- LOC112288844 (F-box/kelch-repeat protein SKIP4)
- Pp3c17_22609
- LOC112280683 (F-box protein At5g52880)
- LOC112284356 (F-box protein At5g67140)
- LOC112277307 (F-box/kelch-repeat protein At1g51550)
- LOC112279181 (uncharacterized LOC112279181)
- Pp3c16_16630
- LOC112289862 (F-box protein SKP2A)
- LOC112292220 (uncharacterized LOC112292220)
- LOC112293754 (F-box/kelch-repeat protein At1g51550)
- LOC112291499 (F-box protein At5g46170)
- LOC112280630 (F-box protein 7)
- LOC112286428 (uncharacterized LOC112286428)
- LOC112284453 (F-box/kelch-repeat protein At5g15710)
- Pp3c11_6360
- LOC112272966 (uncharacterized LOC112272966)
- LOC112290890 (F-box protein At5g39250)
- LOC112276359 (uncharacterized LOC112276359)
- LOC112275548 (uncharacterized LOC112275548)
- LOC112282896 (F-box protein SKIP16)
- Pp3c14_26460
- LOC112287093 (F-box protein SKIP31)
- LOC112281627 (F-box protein At5g52880)
- LOC112274388 (uncharacterized LOC112274388)
- LOC112277442 (F-box protein At2g26850)
- LOC112288044 (F-box protein At5g46170)
- LOC112283268 (F-box protein At2g26850)
- LOC112277316 (F-box/LRR-repeat protein At1g67190)
- LOC112293503 (F-box protein At2g26850)
- Pp3c14_26462

Protein homeostasis > ubiquitin-proteasome system > ubiquitin-fold protein conjugation > Cullin-based ubiquitylation complexes > SKP1-CUL1-FBX (SCF) E3 ubiquitin ligase complexes > F-BOX substrate adaptor activities > substrate adaptor (RAE-like) (2):
- LOC112288920 (F-box/LRR-repeat protein 3)
- LOC112285034 (F-box/LRR-repeat protein 3)
